One subsystem of 1206720.4 (emmamglass/ProbioticsAndWomensHealth), a genome-scale metabolic model of Nocardia aobensis NBRC 100429: 20 reactions and 41 genes.
The model file names no subsystems; reactions are grouped by the subsystem or pathway that their identifiers have in BiGG, VMH, KEGG or MetaCyc, so a group may be only a fragment of its pathway.
The model names genes by KEGG entries, such as niw:Nisw_05220. These are probably homologs, not this organism's own genes.

reaction | equation | compartment | EC | gene rule | PMID
Arylformamidase | N-Formylkynurenine + H2O <=> Formate + L-Kynurenine + H+ | cytosol | 3.5.1.9 | smu:SMU_1172c or niw:Nisw_05220 or ege:EM595_0835 | -
Aryl-formylamine amidohydrolase | 5-Hydroxy-N-formylkynurenine + H2O <=> 5-Hydroxykynurenine + Formate + H+ | cytosol | 3.5.1.9 | smu:SMU_1172c or niw:Nisw_05220 or ege:EM595_0835 | -
N-Formylanthranilate amidohydrolase | Formylanthranilate + H2O <=> Formate + H+ + Anthranilate | cytosol | 3.5.1.9 | smu:SMU_1172c or niw:Nisw_05220 or ege:EM595_0835 | -
L-Kynurenine hydrolase | L-Kynurenine + H2O => L-Alanine + H+ + Anthranilate | cytosol | 3.7.1.3 | sxi:SXIM_28820 or noz:DMB37_03180 | -
2-Aminomuconate Aminohydrolase | o-Aminomuconate + H2O => 4-Oxalocrotonate + NH3 | cytosol | 3.5.99.5 | sufl:FIL70_14010 | -
Indole Acetamide Hydrolase | Indole-3-acetamide + H2O => NH3 + Indoleacetate | cytosol | 3.5.1.4 | amd:AMED_4225 or lagg:B0E33_10030 or nod:FOH10_15260 or rhod:AOT96_05015 or nno:NONO_c04200 or nah:F5544_23180 or nah:F5544_36215 | -
Indole-3-acetaldehyde:NAD+ oxidoreductase | Indoleacetaldehyde + H2O + NAD <=> Indoleacetate + NADH + 2 H+ | cytosol | 1.2.1.3 | nno:NONO_c42850 or nno:NONO_c11420 or nno:NONO_c50740 or nno:NONO_c61390 or nno:NONO_c61610 or sld:T261_0279 or nno:NONO_c50720 or chk:D4L85_07705 or nno:NONO_c20240 or nno:NONO_c42100 or gta:BCM27_18990 | -
3-Indoleacetonitrile aminohydrolase | 3-Indoleacetonitrile + 2 H2O <=> NH3 + Indoleacetate | cytosol | 3.5.5.1 | mhyd:GTQ55_10295 | -
Tryptamine:Oxygen Oxidoreductase(Deaminating) | Tryptamine + H2O + O2 => NH3 + H2O2 + Indoleacetaldehyde | cytosol | 1.4.3.22, 1.4.3.4, 1.4.3.6 | msa:Mycsm_06308 or gta:BCM27_12910 | -
Serotonin Oxidase | Serotonin + H2O + O2 => NH3 + H2O2 + 5-Hydroxyindoleacetaldehyde | cytosol | 1.4.3.4 | msa:Mycsm_06308 or gta:BCM27_12910 | -
5-Hydroxyindoleacetaldehyde:NAD+ oxidoreductase | 5-Hydroxyindoleacetaldehyde + H2O + NAD <=> 5-Hydroxyindoleacetate + NADH + 2 H+ | cytosol | 1.2.1.3 | nno:NONO_c42850 or nno:NONO_c11420 or nno:NONO_c50740 or nno:NONO_c61390 or nno:NONO_c61610 or sld:T261_0279 or nno:NONO_c50720 or chk:D4L85_07705 or nno:NONO_c20240 or nno:NONO_c42100 or gta:BCM27_18990 | -
3-Hydroxykynurenamine:Oxygen Oxidoreductase(Deaminating)(Flavin-Containing) | 3-Hydroxykynurenamine + O2 => Quinoline-4,8-diol + NH3 + H2O2 | cytosol | 1.4.3.4 | msa:Mycsm_06308 or gta:BCM27_12910 | -
5-Hydroxykynurenamine:Oxygen Oxidoreductase(Deaminating)(Flavin-Containing) | 5-Hydroxykynurenamine + O2 => Quinoline-4,6-diol + NH3 + H2O2 | cytosol | 1.4.3.4 | msa:Mycsm_06308 or gta:BCM27_12910 | -
2-Amino-3-carboxymuconate semialdehyde carboxy-lyase | 2-Amino-3-carboxymuconate semialdehyde + H+ => 2-Aminomuconate semialdehyde + CO2 | cytosol | 4.1.1.45 | rhz:RHPLAN_49880 or vai:BU251_07840 or nre:BES08_20325 or gba:J421_1476 or sti:Sthe_0108 or sld:T261_7860 | -
Acetyl-CoA:aralkylamine N-acetyltransferase | Acetyl-CoA + Serotonin => N-Acetylserotonin + CoA + H+ | cytosol | 2.3.1.87 | dto:TOL2_C19160 | -
2-Aminophenol:Oxygen Oxidoreductase (Dimerizing) | 4 o-Aminophenol + 3 O2 => 2 Isophenoxazine + 6 H2O | cytosol | 1.10.3.4 | shy:SHJG_7149 | -
3-Hydroxy-L-kynurenine hydrolase | 3-Hydroxy-L-kynurenine + H2O => L-Alanine + H+ + 3-Hydroxyanthranilate | cytosol | 3.7.1.3 | sxi:SXIM_28820 or noz:DMB37_03180 | -
Hydorogen-peroxide:hydrogen-peroxide oxidoreductase | 2 3-Hydroxyanthranilate + 4 O2 => 2 O2- + Cinnavalininate + 2 H2O2 + 2 H+ | cytosol | 1.11.1.21, 1.11.1.6 | rsa:RSal33209_0845 or pfla:Pflav_044290 or nno:NONO_c03180 or nno:NONO_c26410 or nno:NONO_c34910 | -
Formylkynurenine hydrolase | H2O + N-Formylkynurenine => L-Alanine + H+ + Formylanthranilate | cytosol | 3.7.1.3 | sxi:SXIM_28820 or noz:DMB37_03180 | -
2-Oxoadipate Dehydrogenase Complex | NAD + CoA + 2-Oxoadipate <=> NADH + CO2 + Glutaryl-CoA | cytosol | 1.2.4.2, 1.8.1.4, 2.3.1.61 | bsd:BLASA_3982 | -

Subsystem: Tryptophan metabolism